Erythritol degradation in Methylobacterium planeticum

Class: Carbohydrate metabolism. Proteins placed by automatic annotation (unreviewed entries).

Member: L-erythrulose-1-phosphate isomerase (EC 5.3.1.33). Genes: tpiA (F6X51_15190, A0A6N6MSQ9)
  L-erythrulose 1-phosphate = D-erythrulose 4-phosphate [RHEA:49588]
